Organism: Ananas comosus
Source: MapMan bin assignment (PLAZA 5.0)

Genes assigned to this bin (2):
- LOC109709032 (vacuolar fusion protein MON1 homolog)
- LOC109720609 (vacuolar fusion protein MON1 homolog)

MapMan bin: Vesicle trafficking > post-Golgi trafficking > vesicle tethering > RAB5-RAB7-dependent pathway > MON1-CCZ1 RAB7 nucleotide exchange factor complex > component MON1/SAND
Identifier: 22.3.4.5.5.1
Parent bin: Vesicle trafficking > post-Golgi trafficking > vesicle tethering > RAB5-RAB7-dependent pathway > MON1-CCZ1 RAB7 nucleotide exchange factor complex
